Entner-Doudoroff pathway in Phyllobacterium phragmitis

Class: Carbohydrate metabolism. Proteins placed by automatic annotation (unreviewed entries).

Member: phosphogluconate dehydratase (EC 4.2.1.12). Genes: edd (C5748_22850, A0A2S9IKZ2)
  6-phospho-D-gluconate = 2-dehydro-3-deoxy-6-phospho-D-gluconate + H2O [RHEA:17277]
